Fatty acid biosynthesis in Flavobacterium hydrophilum

Class: Lipid metabolism. Proteins placed by automatic annotation (unreviewed entries).

Member: enoyl-[acyl-carrier-protein] reductase (NADH) (EC 1.3.1.9); trans-2-enoyl-CoA reductase (NAD(+)) (EC 1.3.1.44). Genes: fabV (DMB68_19870, A0A2V4BXV2)
  a 2,3-saturated acyl-[ACP] + NAD(+) = a (2E)-enoyl-[ACP] + NADH + H(+) [RHEA:10240]
  a 2,3-saturated acyl-CoA + NAD(+) = a (2E)-enoyl-CoA + NADH + H(+) [RHEA:18177]
Member: beta-ketoacyl-[acyl-carrier-protein] synthase III (EC 2.3.1.180). Genes: fabH (DMB68_16990, A0A2V4BYN6), fabH (DMB68_14885, A0A2V4C161)
  malonyl-[ACP] + acetyl-CoA + H(+) = 3-oxobutanoyl-[ACP] + CO2 + CoA [RHEA:12080]
Member: 3-oxoacyl-[acyl-carrier-protein] reductase (EC 1.1.1.100). Genes: fabG (DMB68_09035, A0A2V4CAV0)
  a (3R)-hydroxyacyl-[ACP] + NADP(+) = a 3-oxoacyl-[ACP] + NADPH + H(+) [RHEA:17397]
Member: beta-ketoacyl-[acyl-carrier-protein] synthase I (EC 2.3.1.41); beta-ketoacyl-[acyl-carrier-protein] synthase II (EC 2.3.1.179). Genes: fabF (DMB68_10275, A0A2V4C4P1)
  a fatty acyl-[ACP] + malonyl-[ACP] + H(+) = a 3-oxoacyl-[ACP] + holo-[ACP] + CO2 [RHEA:22836]
  (9Z)-hexadecenoyl-[ACP] + malonyl-[ACP] + H(+) = 3-oxo-(11Z)-octadecenoyl-[ACP] + holo-[ACP] + CO2 [RHEA:55040]
Other members. Genes: DMB68_14890 (A0A2V4C0C7), acpP (DMB68_10270, A0A2V4C2P1), acpP (DMB68_09805, A0A2V4C514)
